Glutathione metabolism in Thermogemmatispora aurantia

Class: Sulfur metabolism. Proteins placed by automatic annotation (unreviewed entries).

Member: glutathione gamma-glutamate hydrolase (EC 3.4.19.13); gamma-glutamyltransferase (EC 2.3.2.2). Genes: ggt (KTAU_17690, A0A5J4K7R3)
  an S-substituted glutathione + H2O = an S-substituted L-cysteinylglycine + L-glutamate [RHEA:59468]
  an N-terminal (5-L-glutamyl)-[peptide] + an alpha-amino acid = 5-L-glutamyl amino acid + an N-terminal L-alpha-aminoacyl-[peptide] [RHEA:23904]
  glutathione + H2O = L-cysteinylglycine + L-glutamate [RHEA:28807]
